UDP-alpha-D-xylose biosynthesis in Streptomyces diacarni

Class: Nucleotide-sugar biosynthesis. Proteins placed by automatic annotation (unreviewed entries).

Other members. Genes: DTL70_08160 (A0A367F6Q0)
